Organism: Pontibacter ummariensis. Proteins placed by automatic annotation (unreviewed entries).

Sub-pathway: (S)-malate from fumarate
Step 1 of 1: fumarate hydratase (EC 4.2.1.2). Genes: fumC (SAMN06296052_103101, A0A239CJV1)
  (S)-malate = fumarate + H2O [RHEA:12460]

Sub-pathway: oxaloacetate from (S)-malate (quinone route)
Step 1 of 1: malate dehydrogenase (quinone) (EC 1.1.5.4). Genes: mqo (SAMN06296052_1072, A0A239EPG8)
  (S)-malate + a quinone = a quinol + oxaloacetate [RHEA:46012]

Sub-pathway: isocitrate from oxaloacetate
Step 1 of 2: citrate synthase (unknown stereospecificity) (EC 2.3.3.16); citrate (Si)-synthase (EC 2.3.3.1). Genes: SAMN06296052_10845 (A0A239F869)
  oxaloacetate + acetyl-CoA + H2O = citrate + CoA + H(+) [RHEA:16845]
Step 2 of 2: aconitate hydratase (EC 4.2.1.3). Genes: SAMN06296052_10770 (A0A239EVS0)
  citrate = D-threo-isocitrate [RHEA:10336]

Sub-pathway: succinate from succinyl-CoA (ligase route)
Step 1 of 1: succinate--CoA ligase (ADP-forming) (EC 6.2.1.5); succinate--CoA ligase (GDP-forming) (EC 6.2.1.4). Genes: sucD (SAMN06296052_105182, A0A239DXQ4), sucC (SAMN06296052_10741, A0A239ESU4)
  succinate + ATP + CoA = succinyl-CoA + ADP + phosphate [RHEA:17661]
  GTP + succinate + CoA = succinyl-CoA + GDP + phosphate [RHEA:22120]

Pathway: tricarboxylic acid cycle (carbohydrate metabolism) in Pontibacter ummariensis.
